Organism: Nocardia brasiliensis ATCC 700358 HUJEG-1, genome GCF_000250675.2 (Actinomycetota); 10 of 11 orthologous groups of one pathway present.

- IlvA, Threonine deaminase (COG1171; EC 4.3.1.19): O3I_RS08670 (WP_041563547.1, 317 aa), O3I_RS12165 (WP_014983214.1, 451 aa), O3I_RS13760 (WP_167829137.1, 408 aa), O3I_RS23755 (WP_014985534.1, 325 aa), O3I_RS34055 (WP_014987580.1, 311 aa)
  L-threonine = 2-oxobutanoate + NH4(+)
- IlvB, Acetolactate synthase large subunit (COG0028; EC 2.2.1.6): O3I_RS14455 (WP_014983671.1, 575 aa), O3I_RS17340 (WP_237748319.1, 622 aa), O3I_RS21555 (WP_202804857.1, 387 aa), O3I_RS27275 (WP_014986230.1, 195 aa), O3I_RS29175 (WP_014986611.1, 797 aa), O3I_RS32075 (WP_014987183.1, 641 aa), O3I_RS32960 (WP_014987360.1, 605 aa), O3I_RS34175 (WP_014987604.1, 574 aa), O3I_RS41140 (WP_014988999.1, 562 aa)
  2 pyruvate + H(+) = (2S)-2-acetolactate + CO2
- IlvH, Acetolactate synthase small subunit (COG0440; EC 2.2.1.6): O3I_RS32070 (WP_014987182.1, 167 aa)
  2 pyruvate + H(+) = (2S)-2-acetolactate + CO2
- IlvC, Ketol-acid reductoisomerase (COG0059; EC 1.1.1.86): O3I_RS32065 (WP_171904443.1, 333 aa)
  (1) (2R)-2,3-dihydroxy-3-methylbutanoate + NADP(+) = (2S)-2-acetolactate + NADPH + H(+). (2) (2R,3R)-2,3-dihydroxy-3-methylpentanoate + NADP(+) = (S)-2-ethyl-2-hydroxy-3-oxobutanoate + NADPH + H(+)
- IlvD, Dihydroxyacid dehydratase (COG0129; EC 4.2.1.9): O3I_RS14630 (WP_014983704.1, 568 aa), O3I_RS32085 (WP_014987185.1, 613 aa)
  (2R)-2,3-dihydroxy-3-methylbutanoate = 3-methyl-2-oxobutanoate + H2O
- LeuA, Isopropylmalate synthase (COG0119; EC 2.3.3.13): O3I_RS01580 (WP_014981135.1, 597 aa), O3I_RS02670 (WP_014981350.1, 345 aa), O3I_RS10940 (WP_014982971.1, 395 aa), O3I_RS35515 (WP_014987871.1, 307 aa)
  3-methyl-2-oxobutanoate + acetyl-CoA + H2O = (2S)-2-isopropylmalate + CoA + H(+)
- LeuC, 3-isopropylmalate dehydratase large subunit (COG0065; EC 4.2.1.33): O3I_RS10935 (WP_014982970.1, 467 aa), O3I_RS31850 (WP_014987141.1, 473 aa)
  (2R,3S)-3-isopropylmalate = (2S)-2-isopropylmalate
- LeuD, 3-isopropylmalate dehydratase small subunit (COG0066; EC 4.2.1.33): O3I_RS10930 (WP_014982969.1, 207 aa), O3I_RS31845 (WP_014987140.1, 202 aa)
  (2R,3S)-3-isopropylmalate = (2S)-2-isopropylmalate
- IlvE, Branched-chain amino acid aminotransferase (COG0115; EC 2.6.1.42): O3I_RS03315 (WP_014981478.1, 306 aa), O3I_RS11515 (WP_014983084.1, 365 aa)
  L-leucine + 2-oxoglutarate = 4-methyl-2-oxopentanoate + L-glutamate
- AspB, Alanine aminotransferase (COG0436; EC 2.6.1.2): O3I_RS03095 (WP_086006214.1, 387 aa), O3I_RS03590 (WP_014981530.1, 390 aa), O3I_RS10920 (WP_014982967.1, 391 aa), O3I_RS19135 (WP_014984608.1, 372 aa), O3I_RS20550 (WP_014984893.1, 404 aa), O3I_RS23780 (WP_041564245.1, 383 aa), O3I_RS34220 (WP_014987613.1, 417 aa), O3I_RS36045 (WP_014987977.1, 367 aa), O3I_RS40515 (WP_014988874.1, 418 aa)
  L-alanine + 2-oxoglutarate = pyruvate + L-glutamate
Not found in this genome: TyrB (COG1448)

Pathway or system: Isoleucine, leucine, valine biosynthesis.
